Generation of superoxide radicals

Organism: Glycine max
Source: Plant Reactome R-GMA-9607185

Inferred computationally, by protein orthology, from the curated rice pathway; names of forms and residue numbers follow that pathway's proteins.

Parent pathway: Reactive oxygen species (ROS) homeostasis

Steps (the source gives no order):

Reaction 1: RBOH generate superoxide from oxygen in plastid
Inputs: NADPH [plastid stroma] + 2 O2 [plastid]
Outputs: H+ [plastid stroma] + NADP+ [plastid stroma] + 2 O2.- [chloroplast]
Catalyst: RBOH / NADPH oxidase [chloroplast thylakoid membrane], superoxide-generating NAD(P)H oxidase activity (EC 1.6.3)
Where:
  O2.- = superoxide
  RBOH / NADPH oxidase = any of RBOHE, RBOHF
Leads on, in another pathway, to: Superoxide dismutase plastid (in Removal of superoxide radicals)

Reaction 2: RBOHs generate superoxide from oxygen during respiration in the mitochondria
Inputs: NADPH + 2 O2
Outputs: H+ + NADP+ + 2 O2.-
Compartment: mitochondrial matrix
Catalyst: RBOH / NADPH oxidases [mitochondrion], superoxide-generating NAD(P)H oxidase activity (EC 1.6.3)
Where:
  RBOH / NADPH oxidases = any of Homologues of RBOHA, Homologues of RBOHG
  Homologues of RBOHA = any of LOC100781551, LOC100805517, LOC100801077, LOC100775988
  Homologues of RBOHG = any of LOC100805697, LOC100796455
Leads on, in another pathway, to: Superoxide dismutase mt (in Removal of superoxide radicals)

Reaction 3: RBOHs generate superoxide from oxygen in plasma membrane
Inputs: O2 + NADPH
Outputs: NADP+ + H+ + O2.-
Compartment: cytosol
Catalyst: Homologues of RBOHH [plasma membrane], superoxide-generating NAD(P)H oxidase activity (EC 1.6.3)
Where:
  Homologues of RBOHH = any of LOC100820185, LOC100799682, LOC100812342, LOC100787949
Leads on, in another pathway, to: Superoxide dismutase cytosol (in Removal of superoxide radicals)

Reaction 4: Phosphorylation of RBOHH
Inputs: ATP [cytosol] + Homologues of RBOHH [plasma membrane]
Outputs: ADP [cytosol] + Homologues of phospho-RBOHH [plasma membrane]
Catalyst: CPK 5/13 [cytosol], obsolete calcium-dependent protein kinase activity
Where:
  Homologues of phospho-RBOHH = any of phospho-GLYMA_19G233900 (LOC100820185), phospho-GLYMA_10G152200 (LOC100799682), phospho-GLYMA_03G236300 (LOC100812342), phospho-GLYMA_20G236200 (LOC100787949)
  phospho-GLYMA_19G233900 (LOC100820185): with phosphorylated residue
  phospho-GLYMA_10G152200 (LOC100799682): with phosphorylated residue
  phospho-GLYMA_03G236300 (LOC100812342): with phosphorylated residue
  phospho-GLYMA_20G236200 (LOC100787949): with phosphorylated residue
  CPK 5/13 = any of CPK13, CPK5

Genes (10): LOC100775988, LOC100781551, LOC100787949, LOC100796455, LOC100799682, LOC100801077, LOC100805517, LOC100805697, LOC100812342, LOC100820185
Oryza sativa Japonica Group genes: CPK13, CPK5, RBOHE, RBOHF